Pathway: D-Amino acid metabolism - Thermotoga maritima MSB8
KEGG pathway tmi00470
Organism: Thermotoga maritima MSB8 (Prokaryotes > Bacteria > Thermotogota > Thermotoga)
Projected from a reference pathway through KEGG orthologs, so not all of it need apply to this organism.
Class: Metabolism > Metabolism of other amino acids

[Reactions]
  D-Alanine => D-Alanyl-D-alanine. ATP + 2 D-Alanine <=> ADP + Orthophosphate + D-Alanyl-D-alanine (R01150, EC 6.3.2.4). Catalysed by D-alanine-D-alanine ligase: THEMA_03430.
  D-Glutamine => D-Glutamate. D-Glutamine + H2O <=> D-Glutamate + Ammonia (R01579, EC 3.5.1.2). Catalysed by phosphoribosylformylglycinamidine synthase subunit PurQ / glutaminase: THEMA_08110.
  D-Glutamate => UDP-N-acetylmuramoyl-L-alanyl-D-glutamate. ATP + UDP-N-acetylmuramoyl-L-alanine + D-Glutamate <=> ADP + Orthophosphate + UDP-N-acetylmuramoyl-L-alanyl-D-glutamate (R02783, EC 6.3.2.9). Catalysed by UDP-N-acetylmuramoylalanine--D-glutamate ligase: THEMA_03555.
  N-Acetyl-D-glutamate <=> N-Acetyl-L-glutamate (R13097, EC 5.1.1.25). Catalysed by L-Ala-D/L-Glu epimerase / N-acetyl-D-glutamate racemase: THEMA_04770.
  L-Glutamate <=> D-Glutamate (R00260, EC 5.1.1.3). Catalysed by alanine/glutamate racemase: THEMA_07985.
  L-Ornithine <=> D-Ornithine (R00672, EC 5.1.1.12). Catalysed by ornithine racemase: THEMA_06265.
  D-Cysteine => Pyruvate. D-Cysteine + H2O <=> Hydrogen sulfide + Ammonia + Pyruvate (R01874, EC 4.4.1.15). Catalysed by D-cysteine desulfhydrase: THEMA_03600.
  LL-2,6-Diaminoheptanedioate <=> meso-2,6-Diaminoheptanedioate (R02735, EC 5.1.1.7). Catalysed by diaminopimelate epimerase: THEMA_06690.
  meso-2,6-Diaminoheptanedioate => L-Lysine. meso-2,6-Diaminoheptanedioate <=> L-Lysine + CO2 (R00451, EC 4.1.1.20). Catalysed by diaminopimelate decarboxylase: THEMA_06715.
